Organism: Saccharum spontaneum
Source: MapMan bin assignment (PLAZA 5.0)

Genes assigned to this bin (9):
Sspon.08G0001800-1P, Sspon.08G0001800-1A, Sspon.08G0001800-2B, Sspon.08G0007790-2B, Sspon.08G0007790-1A, Sspon.08G0001800-1T, Sspon.08G0001800-3C, Sspon.08G0007790-1T, Sspon.08G0029100-1D

MapMan bin: Amino acid metabolism > biosynthesis > shikimate family > phenylalanine and tyrosine > arogenate dehydrogenase (ADH)
Identifier: 4.1.5.2.3
Parent bin: Amino acid metabolism > biosynthesis > shikimate family > phenylalanine and tyrosine
